L-leucine biosynthesis in Pseudomonas poae

Class: Amino-acid biosynthesis. Proteins placed by automatic annotation (unreviewed entries).

Sub-pathway: L-leucine from 3-methyl-2-oxobutanoate
Step 1 of 4: 2-isopropylmalate synthase (EC 2.3.3.13). Genes: leuA (CQZ99_26395, A0A2S9E8T8)
  3-methyl-2-oxobutanoate + acetyl-CoA + H2O = (2S)-2-isopropylmalate + CoA + H(+) [RHEA:21524]
Step 2 of 4: 3-isopropylmalate dehydratase (EC 4.2.1.33). Genes: leuC (CQZ99_26845, A0A2S9E8D4), leuD (CQZ99_26840, A0A2S9E8F6), leuC (CQZ99_23140, A0A2S9EC59), leuD (CQZ99_23145, A0A2S9EC87)
  (2R,3S)-3-isopropylmalate = (2S)-2-isopropylmalate [RHEA:32287]
Step 3 of 4: 3-isopropylmalate dehydrogenase (EC 1.1.1.85). Genes: leuB (CQZ99_26830, A0A2S9E8C0)
  (2R,3S)-3-isopropylmalate + NAD(+) = 4-methyl-2-oxopentanoate + CO2 + NADH [RHEA:32271]
Step 4 of 4: branched-chain-amino-acid transaminase (EC 2.6.1.42). Genes: CQZ99_05530 (A0A2S9EXL4)
  L-isoleucine + 2-oxoglutarate = (S)-3-methyl-2-oxopentanoate + L-glutamate [RHEA:24801]
  L-leucine + 2-oxoglutarate = 4-methyl-2-oxopentanoate + L-glutamate [RHEA:18321]
  L-valine + 2-oxoglutarate = 3-methyl-2-oxobutanoate + L-glutamate [RHEA:24813]
